F775_32962 targets
Aegilops tauschii, PlantRegMap

Method: promoter scan with the factor's binding motif, no further support

Genes with the motif in their promoter (269):
F775_42339 F775_31330 F775_03165 F775_52406 F775_24961 F775_05722 F775_11494 F775_17685 F775_07987 F775_02328 F775_31824 F775_13170 F775_07930 F775_13045 F775_33078 F775_13966 F775_08069 F775_20038 F775_14382 F775_23160 F775_29489 F775_21137 F775_03646 F775_06135 F775_11850
F775_04853 F775_19710 F775_08136 F775_27778 F775_25370 F775_20011 F775_52673 F775_08748 F775_21101 EPlATAG00000000023 F775_13196 F775_32895 F775_12129 F775_09077 F775_04902 F775_42673 F775_42931 F775_02122 F775_16490 F775_03264 F775_06431 F775_10426 F775_29378 F775_26104 F775_07195
F775_05307 F775_42946 F775_03220 F775_26054 F775_21036 F775_02140 F775_10416 F775_05894 F775_16107 F775_16592 F775_25850 F775_03353 F775_23270 F775_20027 F775_16285 F775_43940 F775_12147 F775_12275 F775_32088 F775_02318 F775_25469 F775_18532 F775_14904 F775_18598 F775_03918
F775_43839 F775_27694 F775_22383 F775_43376 F775_29474 F775_24609 F775_43470 F775_27871 F775_04081 F775_16274 F775_14683 F775_18479 F775_28757 F775_13557 F775_04418 F775_26094 F775_28929 F775_01843 F775_08457 F775_05629 F775_28921 F775_07344 F775_03673 F775_24444 F775_21021
F775_18745 F775_07959 F775_07841 F775_11876 F775_07112 F775_20602 F775_20931 F775_23277 F775_07373 F775_08833 F775_16591 F775_19374 F775_12262 F775_15098 EPlATAG00000000211 F775_00806 F775_19792 F775_04836 F775_22600 F775_30849 F775_25698 F775_22372 F775_30497 F775_20028 F775_26753
F775_19004 F775_32684 F775_06460 F775_44073 F775_03762 F775_03658 F775_27769 F775_26534 F775_31589 F775_17352 F775_21713 F775_13205 F775_25520 F775_24426 F775_25533 F775_06784 F775_08212 F775_04451 F775_04436 F775_22834 F775_12897 F775_15146 F775_02053 F775_32549 F775_00396
F775_00486 F775_04212 F775_26334 F775_22481 F775_25501 F775_30195 F775_17911 F775_08893 F775_13161 F775_28616 EPlATAG00000000325 F775_43183 F775_11155 F775_06548 F775_03881 F775_32418 F775_26186 F775_03290 F775_20161 F775_05089 F775_06063 F775_24106 F775_30561 F775_11988 F775_29820
F775_13963 F775_22427 F775_29071 F775_00928 F775_26322 F775_18770 F775_19788 F775_44077 F775_22096 F775_02006 F775_07036 F775_31455 F775_24407 F775_11673 F775_18080 F775_17302 F775_09304 F775_10427 F775_26306 F775_05454 EPlATAG00000002914 F775_09827 F775_27360 F775_08151 F775_24671
F775_16893 F775_42497 F775_19901 F775_03728 F775_15573 F775_18881 F775_18452 F775_26432 F775_20341 F775_02929 F775_28841 F775_14813 F775_02221 F775_19204 F775_14159 F775_52200 F775_30040 F775_43822 F775_11915 F775_01920 F775_13140 F775_23928 F775_05721 F775_05155 F775_18677
F775_26357 F775_01087 F775_42800 F775_22236 F775_18599 F775_06947 F775_21219 F775_32490 F775_24964 F775_42440 F775_09938 F775_03686 F775_04926 F775_11694 F775_32037 F775_11262 F775_28133 F775_09320 F775_52602 F775_09866 F775_10827 F775_04893 F775_24547 F775_21076 F775_16422
F775_11195 F775_07455 F775_11916 F775_30611 F775_16049 F775_07492 F775_21336 F775_23210 F775_21473 F775_14678 F775_07139 F775_25307 F775_00055 F775_28867 F775_01503 F775_11192 F775_28795 F775_25727 F775_05759
